Teichoic acid biosynthesis - Phascolarctobacterium faecium
KEGG pathway pfac00552
Organism: Phascolarctobacterium faecium (Prokaryotes > Bacteria > other Bacillota > Phascolarctobacterium)
Projected from a reference pathway through KEGG orthologs, so not all of it need apply to this organism.
Class: Metabolism > Glycan biosynthesis and metabolism

[Reactions]
- di-trans,poly-cis-Undecaprenyl diphosphate => di-trans,poly-cis-Undecaprenyl phosphate. di-trans,poly-cis-Undecaprenyl diphosphate + H2O <=> di-trans,poly-cis-Undecaprenyl phosphate + Orthophosphate (R05627, EC 3.6.1.27). Catalysed by undecaprenyl-diphosphatase: uppP (PFJ30894_01039).
- UDP-N-acetyl-D-glucosamine + di-trans,poly-cis-Undecaprenyl phosphate => N-Acetyl-alpha-D-glucosaminyl-diphospho-ditrans,octacis-undecaprenol. UDP-N-acetyl-D-glucosamine + di-trans,poly-cis-Undecaprenyl phosphate <=> N-Acetyl-alpha-D-glucosaminyl-diphospho-ditrans,octacis-undecaprenol + UMP (R12859, EC 2.7.8.33). Catalysed by UDP-GlcNAc:undecaprenyl-phosphate/decaprenyl-phosphate GlcNAc-1-phosphate transferase: tagO (PFJ30894_00814).
- N-Acetyl-alpha-D-glucosaminyl-diphospho-ditrans,octacis-undecaprenol + UDP-N-acetyl-D-mannosamine => N-Acetyl-beta-D-mannosaminyl-(1->4)-N-acetyl-alpha-D-glucosaminyl-diphospho-ditrans,octacis-undecaprenol. UDP-N-acetyl-D-mannosamine + N-Acetyl-alpha-D-glucosaminyl-diphospho-ditrans,octacis-undecaprenol <=> N-Acetyl-beta-D-mannosaminyl-(1->4)-N-acetyl-alpha-D-glucosaminyl-diphospho-ditrans,octacis-undecaprenol + UDP (R06129, EC 2.4.1.187). Catalysed by N-acetylglucosaminyldiphosphoundecaprenol N-acetyl-beta-D-mannosaminyltransferase: tagA (PFJ30894_01655).
- UDP-D-glucose + 1,2-Diacyl-sn-glycerol => beta-Glc-DAG. UDP-D-glucose + 1,2-Diacyl-sn-glycerol <=> UDP + beta-Glc-DAG (R12898, EC 2.4.1.315). Catalysed by processive 1,2-diacylglycerol beta-glucosyltransferase: ugtP (PFJ30894_01624).
- UDP-D-glucose + beta-Glc-DAG => Glc2-DAG. UDP-D-glucose + beta-Glc-DAG <=> UDP + Glc2-DAG (R12899, EC 2.4.1.315). Catalysed by processive 1,2-diacylglycerol beta-glucosyltransferase: ugtP.

[Other genes on the map]
- yvhJ (PFJ30894_00171): Putative transcriptional regulator YvhJ [K01005; EC 2.7.8.-]
- lytR (PFJ30894_00965): Transcriptional regulator LytR [K01005; EC 2.7.8.-]
